MapMan bin: RNA processing > pre-RNA splicing > U2-type-intron-specific major spliceosome > U2 small nuclear ribonucleoprotein particle (snRNP) > splicing factor 3B complex > component SF3B6/SAP14a
Species: Oryza sativa Japonica Group
Database: MapMan bin assignment (MapMan store resource 541)
Identifier: 16.1.1.2.4.6
Parent bin: RNA processing > pre-RNA splicing > U2-type-intron-specific major spliceosome > U2 small nuclear ribonucleoprotein particle (snRNP) > splicing factor 3B complex

Genes assigned to this bin (1):
- LOC4334543 (splicing factor 3B subunit 6-like protein)
